A KEGG organism pathway
Organism: Hyphococcus formosus (Prokaryotes > Bacteria > Alphaproteobacteria > Hyphococcus)
Projected from a reference pathway through KEGG orthologs, so not all of it need apply to this organism.
Only part of this genome's gene assignments is listed here.

[Genes]
* secA (ABFZ83_00180): preprotein translocase subunit SecA [K03070; EC 7.4.2.8]
* secB (ABFZ83_12110): preprotein translocase subunit SecB [K03071]
* secE (ABFZ83_04390): preprotein translocase subunit SecE [K03073]
* secF (ABFZ83_08520): preprotein translocase subunit SecF [K03074]
* secG (ABFZ83_03435): preprotein translocase subunit SecG [K03075]
* secY (ABFZ83_03640): preprotein translocase subunit SecY [K03076]
* lepB (ABFZ83_06115): signal peptidase I [K03100; EC 3.4.21.89]
* lspA (ABFZ83_11065): signal peptidase II [K03101; EC 3.4.23.36]
* ffh (ABFZ83_12880): signal recognition particle subunit SRP54 [K03106; EC 3.6.5.4]
* ftsY (ABFZ83_12505): fused signal recognition particle receptor [K03110]
* tatA (ABFZ83_06840): sec-independent protein translocase protein TatA [K03116]
* tatB (ABFZ83_06835): sec-independent protein translocase protein TatB [K03117]
* tatC (ABFZ83_06830): sec-independent protein translocase protein TatC [K03118]
* yajC (ABFZ83_08530): preprotein translocase subunit YajC [K03210]
* yidC (ABFZ83_00705): YidC/Oxa1 family membrane protein insertase [K03217]

The pathway described above: Protein export - Hyphococcus formosus
KEGG pathway hfo03060
Class: Genetic Information Processing > Folding, sorting and degradation
